Glyoxylate cycle in Paracoccus halophilus

Class: Carbohydrate metabolism. Proteins placed by automatic annotation (unreviewed entries).

Sub-pathway: (S)-malate from isocitrate
Step 2 of 2: malate synthase (EC 2.3.3.9). Genes: IT41_15350 (A0A099EYN0), glcB (IT41_03070, A0A099F7B0)
  glyoxylate + acetyl-CoA + H2O = (S)-malate + CoA + H(+) [RHEA:18181]
